# Phytohormone action > jasmonic acid

Organism: Solanum tuberosum
Source: MapMan bin assignment (Mercator4 v7, UniTato)

Phytohormone action > jasmonic acid > biosynthesis (37):
Soltu.DM.12G004930 Soltu.DM.02G025590 Sotub11g017760 Soltu.DM.05G024140 Soltu.DM.01G033510 Soltu.DM.04G012230 Soltu.DM.01G048780 Soltu.DM.10G020900 Soltu.DM.05G024150 Soltu.DM.10G020920 Soltu.DM.10G007870 Soltu.DM.05G011130 Soltu.DM.07G003270 Soltu.DM.01G003540 Soltu.DM.11G023180 Soltu.DM.08G024630 Soltu.DM.11G013630 Soltu.DM.11G013620 Soltu.DM.01G033530 Soltu.DM.12G028750 Soltu.DM.04G034690 Soltu.DM.01G030870 Soltu.DM.11G013520 Soltu.DM.08G024620 Soltu.DM.10G003720
Soltu.DM.11G013500 Soltu.DM.05G024130 Soltu.DM.01G042320 Soltu.DM.01G002140 Soltu.DM.01G034450 Soltu.DM.10G020940 Soltu.DM.11G013650 Soltu.DM.10G020950 Soltu.DM.11G010900 Soltu.DM.01G048790 Soltu.DM.01G002150 Soltu.DM.03G037120

Phytohormone action > jasmonic acid > perception and signal transduction (15):
Soltu.DM.08G022770, Soltu.DM.06G034400, Soltu.DM.07G012950, Soltu.DM.08G003300, Soltu.DM.11G022970, Soltu.DM.09G005830, Soltu.DM.05G020200, Soltu.DM.12G026270, Soltu.DM.09G003620, Soltu.DM.06G030530, Soltu.DM.08G020240, Soltu.DM.08G004140, Soltu.DM.01G035180, Soltu.DM.05G022640, Soltu.DM.10G021050

Phytohormone action > jasmonic acid > conjugation and degradation (19):
Soltu.DM.09G003320, Soltu.DM.03G024660, Soltu.DM.10G022640, Soltu.DM.05G019950, Soltu.DM.02G034160, Soltu.DM.10G004380, Soltu.DM.10G019650, Soltu.DM.07G019250, Soltu.DM.10G019640, Soltu.DM.11G006200, Soltu.DM.10G005640, Soltu.DM.01G035830, Soltu.DM.10G005610, Soltu.DM.03G013090, Soltu.DM.09G003330, Soltu.DM.03G024680, Soltu.DM.03G024670, Soltu.DM.01G034690, Soltu.DM.03G024690

Phytohormone action > jasmonic acid > transport (4):
Soltu.DM.05G025440 Soltu.DM.04G007130 Soltu.DM.04G007120 Soltu.DM.09G007100

Identifier: 10.7
Parent bin: Phytohormone action
Child terms with annotated genes: Phytohormone action > jasmonic acid > biosynthesis (37); Phytohormone action > jasmonic acid > perception and signal transduction (15); Phytohormone action > jasmonic acid > conjugation and degradation (19); Phytohormone action > jasmonic acid > transport (4)
